Benzoxazinoid biosynthesis in Acidovorax sp. (strain JS42)
Subsystem of Path2Models BMID000000140574, a genome-scale metabolic model of Acidovorax sp. (strain JS42). It holds 1 reaction and 4 genes.
The model assigns no subsystems; reactions are grouped by the KEGG pathway of their KEGG reaction, so a group may be only a fragment of its pathway. Arrows are two-way because the pipeline did not curate directions.

1. (1S,2R)-1-C-(indol-3-yl)glycerol 3-phosphate D-glyceraldehyde-3-phosphate-lyase (MNXR5141_i), EC 4.1.2.8, 4.2.1.20
   indole + D-glyceraldehyde 3-phosphate <-> (1S,2R)-1-C-(indol-3-yl)glycerol 3-phosphate(2-)  (intracellular)
   Genes: Ajs_3240 or MetaCyc_GHWE_2026_MONOMER or MetaCyc_GHWE_3282_MONOMER or MetaCyc_GHWE_3283_MONOMER

Genes: Ajs_3240, MetaCyc_GHWE_2026_MONOMER, MetaCyc_GHWE_3282_MONOMER, MetaCyc_GHWE_3283_MONOMER